Terpenoid backbone biosynthesis - Lactobacillus kullabergensis
KEGG pathway lkl00900
Organism: Lactobacillus kullabergensis (Prokaryotes > Bacteria > Bacilli > Lactobacillus)
The steps and any description are KEGG's general ones. This genome's genes are matched to them by orthology.
Only part of this genome's gene assignments is listed here.
Class: Metabolism > Metabolism of terpenoids and polyketides

[C10-C20 isoprenoid biosynthesis, bacteria (module M00364, complete in this genome)]
1. Dimethylallyl diphosphate + Isopentenyl diphosphate => Geranyl diphosphate. Dimethylallyl diphosphate + Isopentenyl diphosphate <=> Diphosphate + Geranyl diphosphate (R01658, EC 2.5.1.1). Catalysed by geranylgeranyl diphosphate synthase, type II: DKL58_05830.
2. Geranyl diphosphate + Isopentenyl diphosphate => trans,trans-Farnesyl diphosphate. Geranyl diphosphate + Isopentenyl diphosphate <=> Diphosphate + trans,trans-Farnesyl diphosphate (R02003, EC 2.5.1.10). Catalysed by geranylgeranyl diphosphate synthase, type II: DKL58_05830.
3. trans,trans-Farnesyl diphosphate + Isopentenyl diphosphate => Geranylgeranyl diphosphate. trans,trans-Farnesyl diphosphate + Isopentenyl diphosphate <=> Diphosphate + Geranylgeranyl diphosphate (R02061, EC 2.5.1.29). Catalysed by geranylgeranyl diphosphate synthase, type II: DKL58_05830.

[C5 isoprenoid biosynthesis, mevalonate pathway (module M00095, partly present)]
1. Acetyl-CoA <=> Acetoacetyl-CoA. 2 Acetyl-CoA <=> CoA + Acetoacetyl-CoA (R00238, EC 2.3.1.9). Catalysed by acetyl-CoA C-acetyltransferase: DKL58_02980.
2. Acetoacetyl-CoA + Acetyl-CoA => (S)-3-Hydroxy-3-methylglutaryl-CoA. (S)-3-Hydroxy-3-methylglutaryl-CoA + CoA <=> Acetyl-CoA + H2O + Acetoacetyl-CoA (R01978, EC 2.3.3.10). Catalysed by hydroxymethylglutaryl-CoA synthase: DKL58_02990.
3. (S)-3-Hydroxy-3-methylglutaryl-CoA => (R)-Mevalonate. Reaction R02082.
4. (R)-Mevalonate => (R)-5-Phosphomevalonate. ATP + (R)-Mevalonate <=> ADP + (R)-5-Phosphomevalonate (R02245, EC 2.7.1.36). Catalysed by mevalonate kinase: mvk (DKL58_04775).
5. (R)-5-Phosphomevalonate => (R)-5-Diphosphomevalonate. ATP + (R)-5-Phosphomevalonate <=> ADP + (R)-5-Diphosphomevalonate (R03245, EC 2.7.4.2). Catalysed by phosphomevalonate kinase: DKL58_04785.
6. (R)-5-Diphosphomevalonate => Isopentenyl diphosphate. ATP + (R)-5-Diphosphomevalonate <=> ADP + Orthophosphate + Isopentenyl diphosphate + CO2 (R01121, EC 4.1.1.33). Catalysed by diphosphomevalonate decarboxylase: mvaD (DKL58_04780).
7. Isopentenyl diphosphate <=> Dimethylallyl diphosphate (R01123, EC 5.3.3.2). Catalysed by isopentenyl-diphosphate Delta-isomerase: DKL58_04790.

[Further reactions]
  (S)-3-Hydroxy-3-methylglutaryl-CoA <=> (R)-Mevalonate. (R)-Mevalonate + CoA + 2 NAD+ <=> (S)-3-Hydroxy-3-methylglutaryl-CoA + 2 NADH + 2 H+ (R02081, EC 1.1.1.88). Catalysed by hydroxymethylglutaryl-CoA reductase: DKL58_02985.
  D-Glyceraldehyde 3-phosphate + Pyruvate <=> 1-Deoxy-D-xylulose 5-phosphate. Pyruvate + D-Glyceraldehyde 3-phosphate <=> 1-Deoxy-D-xylulose 5-phosphate + CO2 (R05636, EC 2.2.1.7). Catalysed by 1-deoxy-D-xylulose-5-phosphate synthase: DKL58_00330.
  trans,trans-Farnesyl diphosphate => di-trans,poly-cis-Undecaprenyl diphosphate. trans,trans-Farnesyl diphosphate + 8 Isopentenyl diphosphate <=> di-trans,poly-cis-Undecaprenyl diphosphate + 8 Diphosphate (R06447, EC 2.5.1.31). Catalysed by undecaprenyl diphosphate synthase: DKL58_05525.

[Modules complete in this genome]
  C10-C20 isoprenoid biosynthesis, bacteria (M00364)
